Pathway: Protein export - Pseudohongiella spirulinae
KEGG pathway pspi03060
Organism: Pseudohongiella spirulinae (Prokaryotes > Bacteria > other Gammaproteobacteria > Pseudohongiella)
Genes are placed on KEGG's reference pathway by orthology. The organism may not use every step.
Class: Genetic Information Processing > Folding, sorting and degradation

## Genes
- PS2015_2435: Protein translocase subunit SecY [K03076]
- PS2015_2468: Protein translocase subunit SecE [K03073]
- PS2015_2660: hypothetical protein [K03075]
- PS2015_1021: preprotein translocase subunit SecD [K03072]
- PS2015_1293: Protein-export membrane protein SecD [K12257]
- PS2015_1020: preprotein translocase subunit YajC [K03210]
- PS2015_3059: membrane protein insertase [K03217]
- PS2015_2287: Protein translocase subunit SecA [K03070; EC 7.4.2.8]
- PS2015_466: Protein-export protein SecB [K03071]
- PS2015_1242: Signal recognition particle protein Ffh [K03106; EC 3.6.5.4]
- PS2015_2957: Signal recognition particle receptor FtsY [K03110]
- PS2015_2504: Arsenical pump-driving ATPase [K01551; EC 7.3.2.7, 7.3.-.-]
- PS2015_500: Sec-independent protein translocase protein TatA [K03116]
- PS2015_499: Sec-independent protein translocase protein TatB [K03117]
- PS2015_498: Twin-arginine translocation protein TatC [K03118]
- PS2015_1596: Signal peptidase I [K03100; EC 3.4.21.89]
- PS2015_402: Signal peptidase I [K03100; EC 3.4.21.89]
- PS2015_2428: hypothetical protein [K03101; EC 3.4.23.36]
